Organism: Lotus japonicus
Source: MapMan bin assignment (PLAZA 5.0)

Subgroup 1 (1):
Lj1g0019699

ABC1-type kinase (1):
Lj5g0003944

Subgroup 3 (1):
Lj4g0021187

MapMan bin: Coenzyme metabolism > prenylquinone biosynthesis > accessory protein activities
Identifier: 7.8.5
Parent bin: Coenzyme metabolism > prenylquinone biosynthesis
Child terms with annotated genes: Coenzyme metabolism > prenylquinone biosynthesis > accessory protein activities > accessory protein (COQ4) (1); Coenzyme metabolism > prenylquinone biosynthesis > accessory protein activities > ABC1-type kinase (COQ8) (1); Coenzyme metabolism > prenylquinone biosynthesis > accessory protein activities > accessory protein (COQ9) (1)
